One subsystem of EMBL GEMs Micromonospora pattaloongensis DSM 45245, a genome-scale metabolic model of Micromonospora pattaloongensis DSM 45245: 3 reactions and 3 genes.
The model file names no subsystems; reactions are grouped by the subsystem or pathway that their identifiers have in BiGG, VMH, KEGG or MetaCyc, so a group may be only a fragment of its pathway.

1. Beta-glucosidase, EC 3.2.1.74
   H2O + Cellobiose → 2 D-Glucose  (cytosol)
   Genes: WP_091562931.1

2. Alpha glucosidase, EC 3.2.1.20
   H2O + Maltose → 2 D-Glucose  (cytosol)
   Genes: WP_091549943.1

3. Maltose phosphorylase, EC 2.4.1.8
   Maltose + Phosphate → D-Glucose + Beta D Glucose 1 phosphate  (cytosol)
   Genes: WP_091561522.1

Subsystem: Starch and sucrose metabolism